Pathway: Vitamin B6 metabolism - Qipengyuania aurantiaca
KEGG pathway qar00750
Organism: Qipengyuania aurantiaca (Prokaryotes > Bacteria > Alphaproteobacteria > Qipengyuania)
The steps and any description are KEGG's general ones. This genome's genes are matched to them by orthology.
Only part of this genome's gene assignments is listed here.
Class: Metabolism > Metabolism of cofactors and vitamins

Pyridoxal phosphate biosynthesis, erythrose-4P => pyridoxal-P (module M00124, partly present)
(1) D-Erythrose 4-phosphate <=> 4-Phospho-D-erythronate. Reaction R01825.
(2) 4-Phospho-D-erythronate <=> 2-Oxo-3-hydroxy-4-phosphobutanoate. Reaction R04210.
(3) 2-Oxo-3-hydroxy-4-phosphobutanoate <=> O-Phospho-4-hydroxy-L-threonine. O-Phospho-4-hydroxy-L-threonine + 2-Oxoglutarate <=> 2-Oxo-3-hydroxy-4-phosphobutanoate + L-Glutamate (R05085, EC 2.6.1.52). Catalysed by phosphoserine aminotransferase: K3148_02430.
(4) O-Phospho-4-hydroxy-L-threonine => 2-Amino-3-oxo-4-phosphonooxybutyrate. O-Phospho-4-hydroxy-L-threonine + NAD+ <=> 2-Amino-3-oxo-4-phosphonooxybutyrate + NADH + H+ (R05681, EC 1.1.1.262). Catalysed by 4-hydroxythreonine-4-phosphate dehydrogenase: pdxA (K3148_01180).
(5) 2-Amino-3-oxo-4-phosphonooxybutyrate => 3-Amino-2-oxopropyl phosphate. 2-Amino-3-oxo-4-phosphonooxybutyrate <=> 3-Amino-2-oxopropyl phosphate + CO2 (R07406, EC 1.1.1.262). Catalysed by 4-hydroxythreonine-4-phosphate dehydrogenase: pdxA.
(6) 3-Amino-2-oxopropyl phosphate => Pyridoxine phosphate. 3-Amino-2-oxopropyl phosphate + 1-Deoxy-D-xylulose 5-phosphate <=> Pyridoxine phosphate + Orthophosphate + 2 H2O (R05838, EC 2.6.99.2). Catalysed by pyridoxine 5-phosphate synthase: K3148_09855.
(7) Pyridoxine phosphate => Pyridoxal phosphate. Pyridoxine phosphate + Oxygen <=> Hydrogen peroxide + Pyridoxal phosphate (R00278, EC 1.4.3.5). Catalysed by pyridoxamine 5'-phosphate oxidase: pdxH (K3148_05055), K3148_10115.

Further reactions
O-Phospho-4-hydroxy-L-threonine => 4-Hydroxy-L-threonine. O-Phospho-4-hydroxy-L-threonine + H2O <=> 4-Hydroxy-L-threonine + Orthophosphate (R05086, EC 4.2.3.1). Catalysed by threonine synthase: thrC (K3148_09905).
Pyridoxine <=> Pyridoxal. Pyridoxine + Oxygen <=> Pyridoxal + Hydrogen peroxide (R01711, EC 1.4.3.5). Catalysed by pyridoxamine 5'-phosphate oxidase: pdxH, K3148_10115.
Pyridoxamine phosphate => Pyridoxal phosphate. Pyridoxamine phosphate + H2O + Oxygen <=> Pyridoxal phosphate + Ammonia + Hydrogen peroxide (R00277, EC 1.4.3.5). Catalysed by pyridoxamine 5'-phosphate oxidase: pdxH, K3148_10115.
Pyridoxamine <=> Pyridoxal. Pyridoxamine + H2O + Oxygen <=> Pyridoxal + Ammonia + Hydrogen peroxide (R01710, EC 1.4.3.5). Catalysed by pyridoxamine 5'-phosphate oxidase: pdxH, K3148_10115.
